A KEGG organism pathway
Organism: Mesomycoplasma ovipneumoniae (Prokaryotes > Bacteria > Mycoplasmatota > Mesomycoplasma)
The steps and any description are KEGG's general ones. This genome's genes are matched to them by orthology.

Reactions:
Enzyme N6-(dihydrolipoyl)lysine => Enzyme N6-(lipoyl)lysine. Enzyme N6-(dihydrolipoyl)lysine + NAD+ <=> Enzyme N6-(lipoyl)lysine + NADH + H+ (R07618, EC 1.8.1.4). Catalysed by dihydrolipoyl dehydrogenase: trxB_2 (NCTC10151_00132), pdhC_2 (NCTC10151_00365).

Compounds on the reference map, across all species:
Acetyl-CoA; Thiamin diphosphate; Succinyl-CoA; Propanoyl-CoA; L-Leucine; 3-Methyl-2-oxobutanoic acid; Acetoacetate; L-Valine; 4-Methyl-2-oxopentanoate; Acetoacetyl-CoA; 2-Methyl-3-oxopropanoate; (S)-3-Hydroxy-3-methylglutaryl-CoA; L-Isoleucine; 2-Methylpropanoyl-CoA; (S)-3-Methyl-2-oxopentanoic acid; (S)-Methylmalonyl-CoA; (R)-3-Amino-2-methylpropanoate; (R)-Methylmalonyl-CoA; Methylmalonate; 3-Methylbutanoyl-CoA; 3-Methylcrotonyl-CoA; 3-Methylglutaconyl-CoA; L-3-Aminoisobutanoate; 2-Methylacetoacetyl-CoA; 2-Methylbut-2-enoyl-CoA; 2-Methylprop-2-enoyl-CoA; (2S,3S)-3-Hydroxy-2-methylbutanoyl-CoA; Branched chain fatty acid; 3-Hydroxyisovaleryl-CoA; (S)-3-Hydroxyisobutyryl-CoA; (S)-3-Hydroxyisobutyrate; (S)-Methylmalonate semialdehyde; Enzyme N6-(lipoyl)lysine; Enzyme N6-(dihydrolipoyl)lysine; 3-Methyl-1-hydroxybutyl-ThPP; [Dihydrolipoyllysine-residue (2-methylpropanoyl)transferase] S-(3-methylbutanoyl)dihydrolipoyllysine; 2-Methyl-1-hydroxypropyl-ThPP; [Dihydrolipoyllysine-residue (2-methylpropanoyl)transferase] S-(2-methylpropanoyl)dihydrolipoyllysine; 2-Methyl-1-hydroxybutyl-ThPP; [Dihydrolipoyllysine-residue (2-methylpropanoyl)transferase] S-(2-methylbutanoyl)dihydrolipoyllysine; (S)-2-Methylbutanoyl-CoA; 3-Hydroxyisovalerate

The pathway described above: Valine, leucine and isoleucine degradation - Mesomycoplasma ovipneumoniae
KEGG pathway moe00280
Class: Metabolism > Amino acid metabolism

Related pathways:
Citrate cycle (TCA cycle); Pyrimidine metabolism; Propanoate metabolism
